Mycolic acid biosynthesis in Amycolatopsis vastitatis

Class: Lipid metabolism. Proteins placed by automatic annotation (unreviewed entries).

Member: enoyl-[acyl-carrier-protein] reductase (NADH) (EC 1.3.1.9). Genes: CF165_08005 (A0A229TFD9)
  a 2,3-saturated acyl-[ACP] + NAD(+) = a (2E)-enoyl-[ACP] + NADH + H(+) [RHEA:10240]
